Novobiocin biosynthesis - Sutterella megalosphaeroides
KEGG pathway sutt00401
Organism: Sutterella megalosphaeroides (Prokaryotes > Bacteria > Betaproteobacteria > Sutterella)
The steps and any description are KEGG's general ones. This genome's genes are matched to them by orthology.
Only part of this genome's gene assignments is listed here.
Class: Metabolism > Biosynthesis of other secondary metabolites

## Reactions
- L-Tyrosine <=> 3-(4-Hydroxyphenyl)pyruvate. L-Tyrosine + 2-Oxoglutarate <=> 3-(4-Hydroxyphenyl)pyruvate + L-Glutamate (R00734, EC 2.6.1.57, 2.6.1.9). Catalysed by histidinol-phosphate aminotransferase: SUTMEG_11290; aromatic-amino-acid transaminase: aspC (SUTMEG_13210).
- Prephenate => 3-(4-Hydroxyphenyl)pyruvate. Prephenate + NAD+ <=> 3-(4-Hydroxyphenyl)pyruvate + CO2 + NADH + H+ (R01728, EC 1.3.1.12). Catalysed by chorismate mutase / prephenate dehydrogenase: SUTMEG_09480.
